# Chromatin organisation > DNA methylation > RNA-independent DNA methylation > BRAT1-BRP1 anti-silencing regulator complex

Organism: Eragrostis curvula
Source: MapMan bin assignment (PLAZA 5.0)

Chromatin organisation > DNA methylation > RNA-independent DNA methylation > BRAT1-BRP1 anti-silencing regulator complex > component BRAT1 (2):
EJB05_42364, EJB05_42385

Chromatin organisation > DNA methylation > RNA-independent DNA methylation > BRAT1-BRP1 anti-silencing regulator complex > component BRP1 (1):
EJB05_17503

Identifier: 12.5.2.6
Parent bin: Chromatin organisation > DNA methylation > RNA-independent DNA methylation
Child terms with annotated genes: Chromatin organisation > DNA methylation > RNA-independent DNA methylation > BRAT1-BRP1 anti-silencing regulator complex > component BRAT1 (2); Chromatin organisation > DNA methylation > RNA-independent DNA methylation > BRAT1-BRP1 anti-silencing regulator complex > component BRP1 (1)
